Organism: Sequoiadendron giganteum
Source: MapMan bin assignment (PLAZA 5.0)

Genes assigned to this bin (1):
- SEGI_28569

MapMan bin: Cellular respiration > oxidative phosphorylation > NADH dehydrogenase complex > non-core modules > component NduFS6
Identifier: 2.4.1.4.5
Parent bin: Cellular respiration > oxidative phosphorylation > NADH dehydrogenase complex > non-core modules
